A KEGG organism pathway
Organism: Streptococcus rubneri (Prokaryotes > Bacteria > Bacilli > Streptococcus)
Projected from a reference pathway through KEGG orthologs, so not all of it need apply to this organism.
Only part of this genome's gene assignments is listed here.

## Reactions
2-Phosphoglycolate => Glycolate. 2-Phosphoglycolate + H2O <=> Glycolate + Orthophosphate (R01334, EC 3.1.3.18). Catalysed by phosphoglycolate phosphatase: LPB404_00690.
Glycine => L-Serine. 5,10-Methylenetetrahydrofolate + Glycine + H2O <=> Tetrahydrofolate + L-Serine (R00945, EC 2.1.2.1). Catalysed by glycine hydroxymethyltransferase: LPB404_05700.
Glycine => Ammonia. Glycine + Tetrahydrofolate + NAD+ <=> 5,10-Methylenetetrahydrofolate + Ammonia + CO2 + NADH + H+ (R01221, EC 1.4.1.27). Catalysed by dihydrolipoyl dehydrogenase: lpdA (LPB404_05585).
L-Glutamate => L-Glutamine. ATP + L-Glutamate + Ammonia <=> ADP + Orthophosphate + L-Glutamine (R00253, EC 6.3.1.2). Catalysed by glutamine synthetase: glnA (LPB404_09530).
D-Glycerate => 2-Phospho-D-glycerate. D-Glycerate + ATP <=> 2-Phospho-D-glycerate + ADP (R08572, EC 2.7.1.165). Catalysed by glycerate 2-kinase: LPB404_07105.

Name of this pathway: Glyoxylate and dicarboxylate metabolism - Streptococcus rubneri
KEGG pathway srun00630
Class: Metabolism > Carbohydrate metabolism
